Dimethylallyl diphosphate biosynthesis in Apibacter muscae

Class: Isoprenoid biosynthesis. Proteins placed by automatic annotation (unreviewed entries).

Other members. Genes: ETU09_05555 (A0A563DFM7)
